Organism: Anabaenopsis circularis NIES-21. Proteins placed by automatic annotation (unreviewed entries).

Member: cytochrome-c oxidase (EC 7.1.1.9). Genes: NIES21_44290 (A0A1Z4GM63), NIES21_49100 (A0A1Z4GNE3), NIES21_52280 (A0A1Z4GPG6)
  4 Fe(II)-[cytochrome c] + O2 + 8 H(+)(in) = 4 Fe(III)-[cytochrome c] + 2 H2O + 4 H(+)(out) [RHEA:11436]

Pathway: oxidative phosphorylation (energy metabolism) in Anabaenopsis circularis NIES-21.
